Organism: Paenibacillus xerothermodurans. Proteins placed by automatic annotation (unreviewed entries).

Member: tRNA (guanine(46)-N(7))-methyltransferase (EC 2.1.1.33). Genes: trmB (CBW46_011505, A0A2W1N891)
  guanosine(46) in tRNA + S-adenosyl-L-methionine = N(7)-methylguanosine(46) in tRNA + S-adenosyl-L-homocysteine [RHEA:42708]

Pathway: N(7)-methylguanine-tRNA biosynthesis (trna modification) in Paenibacillus xerothermodurans.
